A KEGG organism pathway
Organism: Lotus japonicus (Eukaryotes > Plants > Eudicots > Pea family)
Genes are placed on KEGG's reference pathway by orthology. The organism may not use every step.

Genes:
Lj1g3v2249530.1: - [K03033]
Lj6g3v1078170.1: - [K06693]
Lj0g3v0296139.1: - [K06693]
Lj4g3v2775610.1: - [K03035]
Lj1g3v2035090.1: - [K03036]
Lj0g3v0079039.1: - [K03036]
Lj5g3v0091560.1: - [K03037]
Lj5g3v0091560.2: - [K03037]
Lj4g3v1389180.1: - [K03037]
Lj4g3v1389180.2: - [K03037]
Lj2g3v2702320.1: - [K03038]
Lj0g3v0268859.2: - [K03038]
Lj2g3v1533010.1: - [K03039]
Lj0g3v0265709.1: - [K03030]
Lj5g3v0001030.1: - [K03030]
Lj6g3v1966950.1: - [K03030]
Lj3g3v2905140.1: - [K03031]
Lj4g3v0282330.1: - [K03031]
Lj0g3v0019319.1: - [K10881]
Lj0g3v0019319.2: - [K10881]
Lj1g3v0414690.1: - [K10881]
Lj1g3v0414690.2: - [K10881]
Lj2g3v1691080.1: - [K03029]
Lj2g3v1691080.2: - [K03029]
Lj0g3v0281489.1: - [K03029]
Lj0g3v0358929.1: - [K03028]
Lj0g3v0108749.1: - [K03032]
Lj0g3v0108749.2: - [K03032]
Lj0g3v0108749.3: - [K03032]
Lj0g3v0108749.4: - [K03032]
Lj0g3v0108749.5: - [K03032]
Lj0g3v0108749.6: - [K03032]
Lj4g3v3113810.1: - [K03032]
Lj4g3v3113810.2: - [K03032]
Lj0g3v0134269.1: - [K06691]
Lj4g3v3014760.1: - [K06691]
Lj3g3v2532340.1: - [K03061]
Lj3g3v2532340.2: - [K03061]
Lj1g3v5061300.1: - [K03061]
Lj1g3v4549030.1: - [K03062]
Lj0g3v0122529.1: - [K03062]
Lj3g3v2038730.1: - [K03066]
Lj5g3v2239740.1: - [K03064]
Lj6g3v0657710.1: - [K06699]
Lj0g3v0197349.1: - [K02730; EC 3.4.25.1]
Lj3g3v0951030.1: - [K02726; EC 3.4.25.1]
Lj3g3v0951030.2: - [K02726; EC 3.4.25.1]
Lj1g3v4916360.1: - [K02726; EC 3.4.25.1]
Lj1g3v4916360.2: - [K02726; EC 3.4.25.1]
Lj1g3v4916360.3: - [K02726; EC 3.4.25.1]
Lj1g3v4916360.4: - [K02726; EC 3.4.25.1]
Lj1g3v2375870.1: - [K02728; EC 3.4.25.1]
Lj1g3v2375870.2: - [K02728; EC 3.4.25.1]
Lj2g3v1979680.1: - [K02731; EC 3.4.25.1]
Lj0g3v0069859.1: - [K02731; EC 3.4.25.1]
Lj5g3v2240990.1: - [K02729; EC 3.4.25.1]
Lj5g3v2240990.2: - [K02729; EC 3.4.25.1]
Lj5g3v0108300.1: - [K02725; EC 3.4.25.1]
Lj0g3v0363779.1: - [K02727; EC 3.4.25.1]
Lj0g3v0363779.2: - [K02727; EC 3.4.25.1]
Lj1g3v2001850.1: - [K02738; EC 3.4.25.1]
Lj1g3v2001850.2: - [K02738; EC 3.4.25.1]
Lj0g3v0141609.1: - [K02739; EC 3.4.25.1]
Lj5g3v1601800.1: - [K02739; EC 3.4.25.1]
Lj1g3v0116370.1: - [K02734; EC 3.4.25.1]
Lj0g3v0261409.1: - [K02737; EC 3.4.25.1]
Lj3g3v2735090.1: - [K02732; EC 3.4.25.1]
Lj0g3v0356509.1: - [K02736; EC 3.4.25.1]
Lj1g3v4957560.1: - [K02736; EC 3.4.25.1]
Lj1g3v4957560.2: - [K02736; EC 3.4.25.1]
Lj1g3v4957560.3: - [K02736; EC 3.4.25.1]
Lj4g3v1223610.1: - [K06700]
Lj2g3v2124620.1: - [K11599]
Lj3g3v3615690.1: - [K11599]
Lj3g3v3615690.2: - [K11599]

Name of this pathway: Proteasome - Lotus japonicus
KEGG pathway lja03050
Class: Genetic Information Processing > Folding, sorting and degradation

The proteasome is a protein-destroying apparatus involved in many essential cellular functions, such as regulation of cell cycle, cell differentiation, signal transduction pathways, antigen processing for appropriate immune responses, stress signaling, inflammatory responses, and apoptosis. It is capable of degrading a variety of cellular proteins in a rapid and timely fashion and most substrate proteins are modified by ubiquitin before their degradation by the proteasome. The proteasome is a large protein complex consisting of a proteolytic core called the 20S particle and ancillary factors that regulate its activity in various ways. The most common form is the 26S proteasome containing one 20S core particle and two 19S regulatory particles that enable the proteasome to degrade ubiquitinated proteins by an ATP-dependent mechanism. Another form is the immunoproteasome containing two 11S regulatory particles, PA28 alpha and PA28 beta, which are induced by interferon gamma under the conditions of intensified immune response. Other regulatory particles include PA28 gamma and PA200. Although PA28 gamma also belongs to a family of activators of the 20S proteasome, it is localized within the nucleus and forms a homoheptamer. PA28 gamma has been implicated in the regulation of cell cycle progression and apoptosis. PA200 has been identified as a large nuclear protein that stimulates proteasomal hydrolysis of peptides.

Related pathways:
Ubiquitin mediated proteolysis
